Organism: Pluralibacter gergoviae. Proteins placed by automatic annotation (unreviewed entries).

Sub-pathway: D-xylulose 5-phosphate from L-arabinose (bacterial route)
Step 1 of 3: L-arabinose isomerase (EC 5.3.1.4). Genes: araA (ABW06_12065, A0A0J5L0U9)
  beta-L-arabinopyranose = L-ribulose [RHEA:14821]
Step 2 of 3: ribulokinase (EC 2.7.1.16). Genes: araB (ABW06_12070, A0A0J5LVL4)
  D-ribulose + ATP = D-ribulose 5-phosphate + ADP + H(+) [RHEA:17601]
  L-ribulose + ATP = L-ribulose 5-phosphate + ADP + H(+) [RHEA:22072]
Step 3 of 3: L-ribulose-5-phosphate 4-epimerase (EC 5.1.3.4). Genes: araD (ABW06_12060, A0A0F0VZ22)
  L-ribulose 5-phosphate = D-xylulose 5-phosphate [RHEA:22368]

Pathway: L-arabinose degradation via L-ribulose (carbohydrate degradation) in Pluralibacter gergoviae.
